Organism: Brassica rapa
Source: MapMan bin assignment (PLAZA 5.0)

Genes assigned to this bin (2):
- BraA02t07050Z
- BraA07t31656Z

MapMan bin: Protein modification > cysteine disulfide formation > chloroplast > protein disulfide isomerase (LQY1)
Identifier: 18.12.2.2
Parent bin: Protein modification > cysteine disulfide formation > chloroplast
